Glycine biosynthesis in Christiangramia aestuarii

Class: Amino-acid biosynthesis. Proteins placed by automatic annotation (unreviewed entries).

Sub-pathway: glycine from L-serine
Step 1 of 1: glycine hydroxymethyltransferase (EC 2.1.2.1). Genes: glyA (FLP08_01710, A0A7M3SXF1)
  (6R)-5,10-methylene-5,6,7,8-tetrahydrofolate + glycine + H2O = (6S)-5,6,7,8-tetrahydrofolate + L-serine [RHEA:15481]
